# FAM83E
Organism: Homo sapiens
Evidence: text mining, prediction, high-throughput screens or automatic expansion of pathway diagrams; not curated as such by hand
Identifier: Q2M2I3
Protein name: Scaffolding CK1 anchoring protein E

Text-mined or predicted regulation:
- Transcription factors without a cited paper, each regulates transcription of FAM83E: CTCF, EGR1, ZNF263 [PAZAR, DoRothEA confidence D]; ESR1 [HOCOMOCO, PAZAR, DoRothEA confidence C]

Intercellular roles and location: intracellular